Organism: Cellulomonas fimi ATCC 484. Proteins placed by automatic annotation (unreviewed entries).

Member: molybdopterin molybdotransferase (EC 2.10.1.1). Genes: Celf_3090 (F4GZ90), Celf_3739 (F4H5C2)
  adenylyl-molybdopterin + molybdate = Mo-molybdopterin + AMP + H(+) [RHEA:35047]
Member: GTP 3',8-cyclase (EC 4.1.99.22). Genes: moaA (Celf_3732, F4H5B5)
  GTP + AH2 + S-adenosyl-L-methionine = (8S)-3',8-cyclo-7,8-dihydroguanosine 5'-triphosphate + 5'-deoxyadenosine + L-methionine + A + H(+) [RHEA:49576]
Member: cyclic pyranopterin monophosphate synthase (EC 4.6.1.17). Genes: moaC (Celf_3738, F4H5C1)
  (8S)-3',8-cyclo-7,8-dihydroguanosine 5'-triphosphate = cyclic pyranopterin phosphate + diphosphate [RHEA:49580]

Pathway: molybdopterin biosynthesis (cofactor biosynthesis) in Cellulomonas fimi ATCC 484.
